Organism: Quercus lobata
Source: MapMan bin assignment (PLAZA 5.0)

Genes assigned to this bin (1):
- OS9 (ER lectin-like protein)

MapMan bin: Protein homeostasis > ubiquitin-proteasome system > membrane-associated protein degradation > ER-associated protein degradation (ERAD) > HRD1 E3 ubiquitin ligase complex > substrate recruitment component OS9
Identifier: 19.2.4.2.1.4
Parent bin: Protein homeostasis > ubiquitin-proteasome system > membrane-associated protein degradation > ER-associated protein degradation (ERAD) > HRD1 E3 ubiquitin ligase complex
